Purine nucleoside salvage in Fervidobacterium gondwanense DSM 13020

Class: Purine metabolism. Proteins placed by automatic annotation (unreviewed entries).

Other members. Genes: SAMN02745226_00481 (A0A1M7S540), SAMN02745226_00681 (A0A1M7SAX8)
